Transport, extracellular in Lactobacillus gasseri MV 22 (part 1 of 2)
Subsystem of AGORA2 Lactobacillus gasseri MV 22, a genome-scale metabolic model of Lactobacillus gasseri MV 22, version 2.01. It holds 135 reactions and 108 genes.
Reactions are grouped by the subsystem they have in other AGORA2 strains.

- 4-Aminobenzoate [extracellular] + H+ [extracellular] => 4-Aminobenzoate [cytoplasm] + H+ [cytoplasm]. 4-aminobenzoic acid transport via proton symport, no gene assigned.
- Acetaldehyde [extracellular] <=> Acetaldehyde [cytoplasm]. Acetaldehyde Reversible Transport, no gene assigned.
- N-acetyl-D-glucosamine [extracellular] + Phosphoenolpyruvate [cytoplasm] => N-acetyl-D-glucosamine 6-phosphate(2-) [cytoplasm] + Pyruvate [cytoplasm]. N-Acetyl-D-glucosamine transport via PEP:Pyr PTS (EC 2.7.1.69), encoded by Lactobacillus_gasseri_MV_22__.RAST.CDS.215 and unknown gene and Lactobacillus_gasseri_MV_22__.RAST.CDS.215 and Lactobacillus_gasseri_MV_22__.RAST.CDS.478.
- Acetate [extracellular] <=> Acetate [cytoplasm]. acetate transporter, no gene assigned.
- Adenosylcobalamin [extracellular] + ATP [cytoplasm] + H2O [cytoplasm] => Adenosylcobalamin [cytoplasm] + ADP [cytoplasm] + H+ [cytoplasm] + phosphate [cytoplasm]. Adenosylcobalamin transport via ABC system, no gene assigned.
- 2-Oxoglutarate [extracellular] + H+ [extracellular] <=> 2-Oxoglutarate [cytoplasm] + H+ [cytoplasm]. 2-oxoglutarate reversible transport via symport, encoded by Lactobacillus_gasseri_MV_22__.RAST.CDS.1264.
- L-alanyl-L-aspartate [extracellular] + ATP [cytoplasm] + H2O [cytoplasm] => ADP [cytoplasm] + L-alanyl-L-aspartate [cytoplasm] + H+ [cytoplasm] + phosphate [cytoplasm]. L-alanyl-L-aspartate transport via ABC system, encoded by Lactobacillus_gasseri_MV_22__.RAST.CDS.1105 or Lactobacillus_gasseri_MV_22__.RAST.CDS.1103 or Lactobacillus_gasseri_MV_22__.RAST.CDS.1106 or Lactobacillus_gasseri_MV_22__.RAST.CDS.1101 or Lactobacillus_gasseri_MV_22__.RAST.CDS.1102 or Lactobacillus_gasseri_MV_22__.RAST.CDS.241 or Lactobacillus_gasseri_MV_22__.RAST.CDS.1157.
- L-alanyl-L-glutamine [extracellular] + ATP [cytoplasm] + H2O [cytoplasm] => ADP [cytoplasm] + L-alanyl-L-glutamine [cytoplasm] + H+ [cytoplasm] + phosphate [cytoplasm]. L-alanyl-L-glutamine transport via ABC system, encoded by Lactobacillus_gasseri_MV_22__.RAST.CDS.1105 or Lactobacillus_gasseri_MV_22__.RAST.CDS.1103 or Lactobacillus_gasseri_MV_22__.RAST.CDS.1106 or Lactobacillus_gasseri_MV_22__.RAST.CDS.1101 or Lactobacillus_gasseri_MV_22__.RAST.CDS.1102 or Lactobacillus_gasseri_MV_22__.RAST.CDS.241 or Lactobacillus_gasseri_MV_22__.RAST.CDS.1157.
- L-alanyl-L-glutamate [extracellular] + ATP [cytoplasm] + H2O [cytoplasm] => ADP [cytoplasm] + L-alanyl-L-glutamate [cytoplasm] + H+ [cytoplasm] + phosphate [cytoplasm]. L-alanyl-L-glutamate transport via ABC system, encoded by Lactobacillus_gasseri_MV_22__.RAST.CDS.1105 or Lactobacillus_gasseri_MV_22__.RAST.CDS.1103 or Lactobacillus_gasseri_MV_22__.RAST.CDS.1106 or Lactobacillus_gasseri_MV_22__.RAST.CDS.1101 or Lactobacillus_gasseri_MV_22__.RAST.CDS.1102 or Lactobacillus_gasseri_MV_22__.RAST.CDS.241 or Lactobacillus_gasseri_MV_22__.RAST.CDS.1157.
- L-alanylglycine [extracellular] + ATP [cytoplasm] + H2O [cytoplasm] => ADP [cytoplasm] + L-alanylglycine [cytoplasm] + H+ [cytoplasm] + phosphate [cytoplasm]. L-alanylglycine transport via ABC system, encoded by Lactobacillus_gasseri_MV_22__.RAST.CDS.1105 or Lactobacillus_gasseri_MV_22__.RAST.CDS.1103 or Lactobacillus_gasseri_MV_22__.RAST.CDS.1106 or Lactobacillus_gasseri_MV_22__.RAST.CDS.1157 or Lactobacillus_gasseri_MV_22__.RAST.CDS.241 or Lactobacillus_gasseri_MV_22__.RAST.CDS.1102 or Lactobacillus_gasseri_MV_22__.RAST.CDS.1101.
- L-alanyl-L-histidine [extracellular] + ATP [cytoplasm] + H2O [cytoplasm] => ADP [cytoplasm] + L-alanyl-L-histidine [cytoplasm] + H+ [cytoplasm] + phosphate [cytoplasm]. L-alanyl-L-histidine transport via ABC system, encoded by Lactobacillus_gasseri_MV_22__.RAST.CDS.1105 or Lactobacillus_gasseri_MV_22__.RAST.CDS.1103 or Lactobacillus_gasseri_MV_22__.RAST.CDS.1106 or Lactobacillus_gasseri_MV_22__.RAST.CDS.1102 or Lactobacillus_gasseri_MV_22__.RAST.CDS.1101 or Lactobacillus_gasseri_MV_22__.RAST.CDS.1157 or Lactobacillus_gasseri_MV_22__.RAST.CDS.241.
- L-alanyl-L-leucine [extracellular] + ATP [cytoplasm] + H2O [cytoplasm] => ADP [cytoplasm] + L-alanyl-L-leucine [cytoplasm] + H+ [cytoplasm] + phosphate [cytoplasm]. L-alanyl-L-leucine transport via ABC system, encoded by Lactobacillus_gasseri_MV_22__.RAST.CDS.1105 or Lactobacillus_gasseri_MV_22__.RAST.CDS.1103 or Lactobacillus_gasseri_MV_22__.RAST.CDS.1106 or Lactobacillus_gasseri_MV_22__.RAST.CDS.241 or Lactobacillus_gasseri_MV_22__.RAST.CDS.1157 or Lactobacillus_gasseri_MV_22__.RAST.CDS.1101 or Lactobacillus_gasseri_MV_22__.RAST.CDS.1102.
- L-alanyl-L-threonine [extracellular] + ATP [cytoplasm] + H2O [cytoplasm] => ADP [cytoplasm] + L-alanyl-L-threonine [cytoplasm] + H+ [cytoplasm] + phosphate [cytoplasm]. L-alanyl-L-threonine transport via ABC system, encoded by Lactobacillus_gasseri_MV_22__.RAST.CDS.1105 or Lactobacillus_gasseri_MV_22__.RAST.CDS.1103 or Lactobacillus_gasseri_MV_22__.RAST.CDS.1106 or Lactobacillus_gasseri_MV_22__.RAST.CDS.1101 or Lactobacillus_gasseri_MV_22__.RAST.CDS.1102 or Lactobacillus_gasseri_MV_22__.RAST.CDS.241 or Lactobacillus_gasseri_MV_22__.RAST.CDS.1157.
- L-alanine [extracellular] + H+ [extracellular] <=> L-alanine [cytoplasm] + H+ [cytoplasm]. L-Alanine Reversible Transport via Proton Symport, no gene assigned.
- Arbutin [extracellular] + Phosphoenolpyruvate [cytoplasm] => Arbutin 6-phosphate [cytoplasm] + Pyruvate [cytoplasm]. arbutin transport via PEP:Pyr PTS, encoded by Lactobacillus_gasseri_MV_22__.RAST.CDS.478 and (Lactobacillus_gasseri_MV_22__.RAST.CDS.58 or Lactobacillus_gasseri_MV_22__.RAST.CDS.57 or Lactobacillus_gasseri_MV_22__.RAST.CDS.238) and unknown gene and (Lactobacillus_gasseri_MV_22__.RAST.CDS.238 or Lactobacillus_gasseri_MV_22__.RAST.CDS.58 or Lactobacillus_gasseri_MV_22__.RAST.CDS.57) and (Lactobacillus_gasseri_MV_22__.RAST.CDS.57 or Lactobacillus_gasseri_MV_22__.RAST.CDS.58 or Lactobacillus_gasseri_MV_22__.RAST.CDS.238).
- L-arabinose [extracellular] + ATP [cytoplasm] + H2O [cytoplasm] => ADP [cytoplasm] + L-arabinose [cytoplasm] + H+ [cytoplasm] + phosphate [cytoplasm]. L-arabinose transport via ABC system (EC 3.6.3.17), encoded by Lactobacillus_gasseri_MV_22__.RAST.CDS.1582.
- L-arginine [extracellular] + H+ [extracellular] => L-arginine [cytoplasm] + H+ [cytoplasm]. L arginine transport in via proton symport, no gene assigned.
- L-arginine [extracellular] + Ornithine [cytoplasm] <=> L-arginine [cytoplasm] + Ornithine [extracellular]. Y+Lat2 Utilized Transport, encoded by Lactobacillus_gasseri_MV_22__.RAST.CDS.1213.
- L-asparagine [extracellular] + H+ [extracellular] <=> L-asparagine [cytoplasm] + H+ [cytoplasm]. L-asparagine reversible transport via proton symport, no gene assigned.
- L-aspartate [extracellular] + H+ [extracellular] <=> L-aspartate [cytoplasm] + H+ [cytoplasm]. L-aspartate reversible transport via proton symport, no gene assigned.
- Cholate [extracellular] + H+ [extracellular] <=> Cholate [cytoplasm] + H+ [cytoplasm]. Bile acid transport, cholate, no gene assigned.
- chenodeoxycholate [extracellular] + H+ [extracellular] <=> chenodeoxycholate [cytoplasm] + H+ [cytoplasm]. Bile acid transport, chenodeoxycholate, no gene assigned.
- ATP [cytoplasm] + Biotin [extracellular] + H2O [cytoplasm] => ADP [cytoplasm] + Biotin [cytoplasm] + H+ [cytoplasm] + phosphate [cytoplasm]. Biotin transport via ABC system, no gene assigned.
- calcium(2+) [extracellular] + H+ [cytoplasm] => calcium(2+) [cytoplasm] + H+ [extracellular]. Calcium transport via proton antiport, irreversible, no gene assigned.
- ATP [cytoplasm] + Cadmium [cytoplasm] + H2O [cytoplasm] => ADP [cytoplasm] + Cadmium [extracellular] + H+ [cytoplasm] + phosphate [cytoplasm]. cadmium transport out via ABC system (EC 3.6.3.3, 3.6.3.46), encoded by Lactobacillus_gasseri_MV_22__.RAST.CDS.886 or Lactobacillus_gasseri_MV_22__.RAST.CDS.2076 or Lactobacillus_gasseri_MV_22__.RAST.CDS.2077 or Lactobacillus_gasseri_MV_22__.RAST.CDS.2149 or Lactobacillus_gasseri_MV_22__.RAST.CDS.2150.
- Cadmium [cytoplasm] + H+ [extracellular] + potassium [extracellular] <=> Cadmium [extracellular] + H+ [cytoplasm] + potassium [cytoplasm]. cadmium transport out via antiport, reversible, encoded by Lactobacillus_gasseri_MV_22__.RAST.CDS.1460.
- potassium [extracellular] <=> potassium [cytoplasm]. potassium transport via uniport reversible (facilitated diffusion), no gene assigned.
- H+ [extracellular] + potassium [extracellular] + Zinc [cytoplasm] <=> H+ [cytoplasm] + potassium [cytoplasm] + Zinc [extracellular]. Zinc transport out via antiport, encoded by Lactobacillus_gasseri_MV_22__.RAST.CDS.1460.
- ATP [cytoplasm] + H2O [cytoplasm] + Zinc [extracellular] => ADP [cytoplasm] + H+ [cytoplasm] + phosphate [cytoplasm] + Zinc [cytoplasm]. zinc transport via ABC system (EC 3.6.3.5), encoded by (Lactobacillus_gasseri_MV_22__.RAST.CDS.178 or Lactobacillus_gasseri_MV_22__.RAST.CDS.177 or Lactobacillus_gasseri_MV_22__.RAST.CDS.565) and Lactobacillus_gasseri_MV_22__.RAST.CDS.180 and Lactobacillus_gasseri_MV_22__.RAST.CDS.179.
- cellobiose [extracellular] + Phosphoenolpyruvate [cytoplasm] => 6-Phospho-beta-D-glucosyl-(1,4)-D-glucose [cytoplasm] + Pyruvate [cytoplasm]. cellobiose transport via PEPPyr PTS, encoded by ((Lactobacillus_gasseri_MV_22__.RAST.CDS.231 or Lactobacillus_gasseri_MV_22__.RAST.CDS.1194 or Lactobacillus_gasseri_MV_22__.RAST.CDS.1613 or Lactobacillus_gasseri_MV_22__.RAST.CDS.2113 or Lactobacillus_gasseri_MV_22__.RAST.CDS.2112 or Lactobacillus_gasseri_MV_22__.RAST.CDS.401 or Lactobacillus_gasseri_MV_22__.RAST.CDS.2168 or Lactobacillus_gasseri_MV_22__.RAST.CDS.1606 or Lactobacillus_gasseri_MV_22__.RAST.CDS.230 or Lactobacillus_gasseri_MV_22__.RAST.CDS.2114) and Lactobacillus_gasseri_MV_22__.RAST.CDS.1608) or Lactobacillus_gasseri_MV_22__.RAST.CDS.1607.
- ATP [cytoplasm] + L-cysteinylglycine [extracellular] + H2O [cytoplasm] => ADP [cytoplasm] + L-cysteinylglycine [cytoplasm] + H+ [cytoplasm] + phosphate [cytoplasm]. L-cysteinylglycine transport via ABC system, encoded by Lactobacillus_gasseri_MV_22__.RAST.CDS.1105 or Lactobacillus_gasseri_MV_22__.RAST.CDS.1103 or Lactobacillus_gasseri_MV_22__.RAST.CDS.1106 or Lactobacillus_gasseri_MV_22__.RAST.CDS.1102 or Lactobacillus_gasseri_MV_22__.RAST.CDS.1101 or Lactobacillus_gasseri_MV_22__.RAST.CDS.1157 or Lactobacillus_gasseri_MV_22__.RAST.CDS.241.
- CO2 [extracellular] <=> CO2 [cytoplasm]. CO2 Transporter via Diffusion, no gene assigned.
- Co2+ [cytoplasm] <=> Co2+ [extracellular]. cobalt transport in/out via permease (no H+), encoded by Lactobacillus_gasseri_MV_22__.RAST.CDS.2026 or Lactobacillus_gasseri_MV_22__.RAST.CDS.2000 or Lactobacillus_gasseri_MV_22__.RAST.CDS.2001.
- L-cysteine [extracellular] + H+ [extracellular] <=> L-cysteine [cytoplasm] + H+ [cytoplasm]. L-cysteine reversible transport via proton symport, no gene assigned.
- D-alanine [extracellular] + H+ [extracellular] <=> D-alanine [cytoplasm] + H+ [cytoplasm]. D-Alanine Transport via Proton Symport, encoded by Lactobacillus_gasseri_MV_22__.RAST.CDS.298 or Lactobacillus_gasseri_MV_22__.RAST.CDS.1715 or Lactobacillus_gasseri_MV_22__.RAST.CDS.299 or ((Lactobacillus_gasseri_MV_22__.RAST.CDS.298 or Lactobacillus_gasseri_MV_22__.RAST.CDS.1715 or Lactobacillus_gasseri_MV_22__.RAST.CDS.299) and unknown gene).
- meso-2,6-Diaminoheptanedioate [extracellular] + ATP [cytoplasm] + H2O [cytoplasm] => meso-2,6-Diaminoheptanedioate [cytoplasm] + ADP [cytoplasm] + H+ [cytoplasm] + phosphate [cytoplasm]. M-diaminopimelic acid ABC transport, no gene assigned.
- deoxycholic acid [cytoplasm] + H+ [cytoplasm] <=> deoxycholic acid [extracellular] + H+ [extracellular]. Deoxycholate exporter, no gene assigned.
- ATP [cytoplasm] + 2-deoxy-D-ribose [extracellular] + H2O [cytoplasm] => ADP [cytoplasm] + 2-deoxy-D-ribose [cytoplasm] + H+ [cytoplasm] + phosphate [cytoplasm]. Deoxyribose transport via ABC system, encoded by Lactobacillus_gasseri_MV_22__.RAST.CDS.821 and unknown genes.
- H+ [extracellular] + D-serine [extracellular] <=> H+ [cytoplasm] + D-serine [cytoplasm]. d_Serine transport via proton symport, encoded by Lactobacillus_gasseri_MV_22__.RAST.CDS.1715 or Lactobacillus_gasseri_MV_22__.RAST.CDS.298 or Lactobacillus_gasseri_MV_22__.RAST.CDS.299.
- H+ [extracellular] + D-lactate [extracellular] <=> H+ [cytoplasm] + D-lactate [cytoplasm]. D-Lactate Transport via Proton Symport, no gene assigned.
- Ethanol [extracellular] + H+ [extracellular] <=> Ethanol [cytoplasm] + H+ [cytoplasm]. ethanol reversible transport via proton symport, no gene assigned.
- ATP [cytoplasm] + Fe2+ [extracellular] + H2O [cytoplasm] => ADP [cytoplasm] + Fe2+ [cytoplasm] + H+ [cytoplasm] + phosphate [cytoplasm]. iron (II) transport via ABC system, no gene assigned.
- ATP [cytoplasm] + Fe3+ [extracellular] + H2O [cytoplasm] => ADP [cytoplasm] + Fe3+ [cytoplasm] + H+ [cytoplasm] + phosphate [cytoplasm]. iron (III) transport via ABC system (EC 3.6.3.30), no gene assigned.
- ATP [cytoplasm] + Folate [extracellular] + H2O [cytoplasm] => ADP [cytoplasm] + Folate [cytoplasm] + H+ [cytoplasm] + phosphate [cytoplasm]. Folate transport via ECF transporter, no gene assigned.
- Formate [extracellular] <=> Formate [cytoplasm]. formate transport via diffusion, no gene assigned.
- D-Fructose [extracellular] + Phosphoenolpyruvate [cytoplasm] => D-Fructose 1-phosphate [cytoplasm] + Pyruvate [cytoplasm]. D-fructose transport via PEP:Pyr PTS, encoded by (Lactobacillus_gasseri_MV_22__.RAST.CDS.170 or Lactobacillus_gasseri_MV_22__.RAST.CDS.171) and (Lactobacillus_gasseri_MV_22__.RAST.CDS.170 or Lactobacillus_gasseri_MV_22__.RAST.CDS.171) and Lactobacillus_gasseri_MV_22__.RAST.CDS.478 and unknown gene and (Lactobacillus_gasseri_MV_22__.RAST.CDS.170 or Lactobacillus_gasseri_MV_22__.RAST.CDS.171).
- D-Fructose [extracellular] <=> D-Fructose [cytoplasm]. Transport of D-Fructose via Uniport, no gene assigned.
- galactitol [extracellular] + Phosphoenolpyruvate [cytoplasm] => Galactitol 1-phosphate [cytoplasm] + Pyruvate [cytoplasm]. Galactitol transport via PEP:Pyr PTS, encoded by unknown genes and Lactobacillus_gasseri_MV_22__.RAST.CDS.478 and unknown gene and (Lactobacillus_gasseri_MV_22__.RAST.CDS.2134 or Lactobacillus_gasseri_MV_22__.RAST.CDS.2133).
- ATP [cytoplasm] + D-Galactose [extracellular] + H2O [cytoplasm] => ADP [cytoplasm] + D-Galactose [cytoplasm] + H+ [cytoplasm] + phosphate [cytoplasm]. D-galactose transport via ABC system (EC 3.6.3.17), no gene assigned.
- D-Glucosamine [extracellular] + Phosphoenolpyruvate [cytoplasm] => D-Glucosamine 6-phosphate [cytoplasm] + Pyruvate [cytoplasm]. D-glucosamine transport via PEP:Pyr PTS, encoded by Lactobacillus_gasseri_MV_22__.RAST.CDS.478 and unknown gene.
- ATP [cytoplasm] + D-glucose [extracellular] + H2O [cytoplasm] => ADP [cytoplasm] + D-glucose [cytoplasm] + H+ [cytoplasm] + phosphate [cytoplasm]. D-glucose transport via ABC system (EC 3.6.3.17), encoded by Lactobacillus_gasseri_MV_22__.RAST.CDS.1582.
- D-glucose [extracellular] + Phosphoenolpyruvate [cytoplasm] => D-Glucose 6-phosphate [cytoplasm] + Pyruvate [cytoplasm]. D-glucose transport via PEP:Pyr PTS, encoded by unknown gene and Lactobacillus_gasseri_MV_22__.RAST.CDS.478 and unknown genes.
- ATP [cytoplasm] + L-glutamine [extracellular] + H2O [cytoplasm] => ADP [cytoplasm] + L-glutamine [cytoplasm] + H+ [cytoplasm] + phosphate [cytoplasm]. L-glutamine transport via ABC system (EC 3.6.3.21), encoded by Lactobacillus_gasseri_MV_22__.RAST.CDS.1236 and (Lactobacillus_gasseri_MV_22__.RAST.CDS.1238 or Lactobacillus_gasseri_MV_22__.RAST.CDS.1240) and unknown gene.
- L-glutamate [extracellular] + H+ [extracellular] <=> L-glutamate [cytoplasm] + H+ [cytoplasm]. L-glutamate transport via proton symport, reversible, no gene assigned.
- ATP [cytoplasm] + Glycyl-L-asparagine [extracellular] + H2O [cytoplasm] => ADP [cytoplasm] + Glycyl-L-asparagine [cytoplasm] + H+ [cytoplasm] + phosphate [cytoplasm]. Glycyl-L-asparagine transport via ABC system, encoded by Lactobacillus_gasseri_MV_22__.RAST.CDS.1105 or Lactobacillus_gasseri_MV_22__.RAST.CDS.1103 or Lactobacillus_gasseri_MV_22__.RAST.CDS.1106 or Lactobacillus_gasseri_MV_22__.RAST.CDS.1101 or Lactobacillus_gasseri_MV_22__.RAST.CDS.1102 or Lactobacillus_gasseri_MV_22__.RAST.CDS.241 or Lactobacillus_gasseri_MV_22__.RAST.CDS.1157.
- ATP [cytoplasm] + Glycyl-L-aspartate [extracellular] + H2O [cytoplasm] => ADP [cytoplasm] + Glycyl-L-aspartate [cytoplasm] + H+ [cytoplasm] + phosphate [cytoplasm]. Glycyl-L-aspartate transport via ABC system, encoded by Lactobacillus_gasseri_MV_22__.RAST.CDS.1105 or Lactobacillus_gasseri_MV_22__.RAST.CDS.1103 or Lactobacillus_gasseri_MV_22__.RAST.CDS.1106 or Lactobacillus_gasseri_MV_22__.RAST.CDS.241 or Lactobacillus_gasseri_MV_22__.RAST.CDS.1157 or Lactobacillus_gasseri_MV_22__.RAST.CDS.1101 or Lactobacillus_gasseri_MV_22__.RAST.CDS.1102.
- ATP [cytoplasm] + glycine betaine [extracellular] + H2O [cytoplasm] => ADP [cytoplasm] + glycine betaine [cytoplasm] + H+ [cytoplasm] + phosphate [cytoplasm]. Glycine betaine transport via ABC system, encoded by Lactobacillus_gasseri_MV_22__.RAST.CDS.1182 or Lactobacillus_gasseri_MV_22__.RAST.CDS.1181.
- ATP [cytoplasm] + Glycerol 3-phosphate [extracellular] + H2O [cytoplasm] => ADP [cytoplasm] + Glycerol 3-phosphate [cytoplasm] + H+ [cytoplasm] + phosphate [cytoplasm]. sn-Glycerol 3-phosphate transport via ABC system (EC 3.6.3.20), encoded by Lactobacillus_gasseri_MV_22__.RAST.CDS.2120 or Lactobacillus_gasseri_MV_22__.RAST.CDS.274 or Lactobacillus_gasseri_MV_22__.RAST.CDS.2119 or Lactobacillus_gasseri_MV_22__.RAST.CDS.272.
- ATP [cytoplasm] + Gly-Cys [extracellular] + H2O [cytoplasm] => ADP [cytoplasm] + Gly-Cys [cytoplasm] + H+ [cytoplasm] + phosphate [cytoplasm]. Gly-Cys ABC transporter, encoded by Lactobacillus_gasseri_MV_22__.RAST.CDS.1105 or Lactobacillus_gasseri_MV_22__.RAST.CDS.1103 or Lactobacillus_gasseri_MV_22__.RAST.CDS.1106 or Lactobacillus_gasseri_MV_22__.RAST.CDS.1102 or Lactobacillus_gasseri_MV_22__.RAST.CDS.1101 or Lactobacillus_gasseri_MV_22__.RAST.CDS.1157 or Lactobacillus_gasseri_MV_22__.RAST.CDS.241.
- Glycerol [cytoplasm] <=> Glycerol [extracellular]. Glycerol Transport via Channel, encoded by Lactobacillus_gasseri_MV_22__.RAST.CDS.1291.
- ATP [cytoplasm] + Glycyl-L-glutamine [extracellular] + H2O [cytoplasm] => ADP [cytoplasm] + Glycyl-L-glutamine [cytoplasm] + H+ [cytoplasm] + phosphate [cytoplasm]. Glycyl-L-glutamine transport via ABC system, encoded by Lactobacillus_gasseri_MV_22__.RAST.CDS.1105 or Lactobacillus_gasseri_MV_22__.RAST.CDS.1103 or Lactobacillus_gasseri_MV_22__.RAST.CDS.1106 or Lactobacillus_gasseri_MV_22__.RAST.CDS.241 or Lactobacillus_gasseri_MV_22__.RAST.CDS.1157 or Lactobacillus_gasseri_MV_22__.RAST.CDS.1101 or Lactobacillus_gasseri_MV_22__.RAST.CDS.1102.
- ATP [cytoplasm] + Glycyl-L-glutamate [extracellular] + H2O [cytoplasm] => ADP [cytoplasm] + Glycyl-L-glutamate [cytoplasm] + H+ [cytoplasm] + phosphate [cytoplasm]. Glycyl-L-glutamate transport via ABC system, encoded by Lactobacillus_gasseri_MV_22__.RAST.CDS.1105 or Lactobacillus_gasseri_MV_22__.RAST.CDS.1103 or Lactobacillus_gasseri_MV_22__.RAST.CDS.1106 or Lactobacillus_gasseri_MV_22__.RAST.CDS.1157 or Lactobacillus_gasseri_MV_22__.RAST.CDS.241 or Lactobacillus_gasseri_MV_22__.RAST.CDS.1102 or Lactobacillus_gasseri_MV_22__.RAST.CDS.1101.
- Glycylleucine [extracellular] + H+ [extracellular] => Glycylleucine [cytoplasm] + H+ [cytoplasm]. Transport of Glycylleucine by the Apical Pept1 Amino Acid Transporters, encoded by Lactobacillus_gasseri_MV_22__.RAST.CDS.1105 or Lactobacillus_gasseri_MV_22__.RAST.CDS.1103 or Lactobacillus_gasseri_MV_22__.RAST.CDS.1106 or Lactobacillus_gasseri_MV_22__.RAST.CDS.1101 or Lactobacillus_gasseri_MV_22__.RAST.CDS.1102 or Lactobacillus_gasseri_MV_22__.RAST.CDS.241 or Lactobacillus_gasseri_MV_22__.RAST.CDS.1157.
- ATP [cytoplasm] + Glycyl-L-methionine [extracellular] + H2O [cytoplasm] => ADP [cytoplasm] + Glycyl-L-methionine [cytoplasm] + H+ [cytoplasm] + phosphate [cytoplasm]. Glycyl-L-methionine transport via ABC system, encoded by Lactobacillus_gasseri_MV_22__.RAST.CDS.1105 or Lactobacillus_gasseri_MV_22__.RAST.CDS.1103 or Lactobacillus_gasseri_MV_22__.RAST.CDS.1106 or Lactobacillus_gasseri_MV_22__.RAST.CDS.241 or Lactobacillus_gasseri_MV_22__.RAST.CDS.1157 or Lactobacillus_gasseri_MV_22__.RAST.CDS.1101 or Lactobacillus_gasseri_MV_22__.RAST.CDS.1102.